A KEGG organism pathway
Organism: Amygdalobacter indicium (Prokaryotes > Bacteria > Clostridia > Amygdalobacter)
Derived from the reference map by orthology, which does not show that the pathway is active here.
Only part of this genome's gene assignments is listed here.

[Reaction sequence 1 (genes listed for only part of it)]
(1) beta-D-Glucose 6-phosphate => D-Glucono-1,5-lactone 6-phosphate. Reaction R02736 or R10907.
(2) D-Glucono-1,5-lactone 6-phosphate => 6-Phospho-D-gluconate. Reaction R02035.
(3) 6-Phospho-D-gluconate => D-Ribulose 5-phosphate. Reaction R01528 or R10221.
(4) D-Ribulose 5-phosphate <=> D-Xylulose 5-phosphate (R01529, EC 5.1.3.1). Catalysed by ribulose-phosphate 3-epimerase: rpe (PYS61_05320).
(5) From the product of step 3: D-Ribulose 5-phosphate <=> D-Ribose 5-phosphate. D-Ribose 5-phosphate <=> D-Ribulose 5-phosphate (R01056, EC 5.3.1.6). Catalysed by ribose 5-phosphate isomerase B: rpiB (PYS61_00825), rpiB (PYS61_01830).
(6) D-Ribose 5-phosphate + D-Xylulose 5-phosphate <=> Sedoheptulose 7-phosphate + D-Glyceraldehyde 3-phosphate. Sedoheptulose 7-phosphate + D-Glyceraldehyde 3-phosphate <=> D-Ribose 5-phosphate + D-Xylulose 5-phosphate (R01641, EC 2.2.1.1). Catalysed by transketolase: PYS61_06015.
(7) Sedoheptulose 7-phosphate + D-Glyceraldehyde 3-phosphate <=> D-Erythrose 4-phosphate + D-Fructose 6-phosphate. Reaction R08575.
(8) D-Erythrose 4-phosphate + D-Xylulose 5-phosphate <=> D-Fructose 6-phosphate + D-Glyceraldehyde 3-phosphate. D-Fructose 6-phosphate + D-Glyceraldehyde 3-phosphate <=> D-Erythrose 4-phosphate + D-Xylulose 5-phosphate (R01067, EC 2.2.1.1). Catalysed by transketolase: PYS61_06015.
(9) D-Fructose 6-phosphate <=> alpha-D-Glucose 6-phosphate. alpha-D-Glucose 6-phosphate <=> D-Fructose 6-phosphate (R13199, EC 5.3.1.9). Catalysed by glucose-6-phosphate isomerase: PYS61_05585.
(10) alpha-D-Glucose 6-phosphate <=> beta-D-Glucose 6-phosphate (R02739, EC 5.3.1.9). Catalysed by glucose-6-phosphate isomerase: PYS61_05585.

[Reaction sequence 2 (genes listed for only part of it)]
(1) D-Ribulose 5-phosphate + Formaldehyde <=> D-arabino-Hex-3-ulose 6-phosphate. Reaction R05338.
(2) D-arabino-Hex-3-ulose 6-phosphate <=> D-Fructose 6-phosphate. Reaction R05339.
(3) D-Fructose 6-phosphate => D-Fructose 1,6-bisphosphate. ATP + D-Fructose 6-phosphate <=> ADP + D-Fructose 1,6-bisphosphate (R00756, EC 2.7.1.11). Catalysed by 6-phosphofructokinase 1: pfkA (PYS61_05285); ATP-dependent phosphofructokinase / diphosphate-dependent phosphofructokinase: PYS61_02085.
(4) D-Fructose 1,6-bisphosphate <=> D-Glyceraldehyde 3-phosphate. D-Fructose 1,6-bisphosphate <=> Glycerone phosphate + D-Glyceraldehyde 3-phosphate (R01068, EC 4.1.2.13). Catalysed by fructose-bisphosphate aldolase, class II: PYS61_00415.

[Further reactions]
2-Dehydro-3-deoxy-6-phospho-D-gluconate <=> D-Glyceraldehyde 3-phosphate + Pyruvate (R05605, EC 4.1.2.14). Catalysed by 2-dehydro-3-deoxyphosphogluconate aldolase / (4S)-4-hydroxy-2-oxoglutarate aldolase: eda (PYS61_00975).
D-Ribose 5-phosphate <=> 5-Phospho-alpha-D-ribose 1-diphosphate. ATP + D-Ribose 5-phosphate <=> AMP + 5-Phospho-alpha-D-ribose 1-diphosphate (R01049, EC 2.7.6.1). Catalysed by ribose-phosphate pyrophosphokinase: PYS61_05780, prs (PYS61_05785).
2-Dehydro-3-deoxy-D-gluconate => 2-Dehydro-3-deoxy-6-phospho-D-gluconate. ATP + 2-Dehydro-3-deoxy-D-gluconate <=> ADP + 2-Dehydro-3-deoxy-6-phospho-D-gluconate (R01541, EC 2.7.1.45). Catalysed by 2-dehydro-3-deoxygluconokinase: PYS61_00970.
D-Fructose 6-phosphate <=> D-Fructose 1,6-bisphosphate. Diphosphate + D-Fructose 6-phosphate <=> Orthophosphate + D-Fructose 1,6-bisphosphate (R00764, EC 2.7.1.90). Catalysed by ATP-dependent phosphofructokinase / diphosphate-dependent phosphofructokinase: PYS61_02085.
alpha-D-Glucose 6-phosphate <=> beta-D-Fructose 6-phosphate (R02740, EC 5.3.1.9). Catalysed by glucose-6-phosphate isomerase: PYS61_05585.
D-Ribose <=> D-Ribose 5-phosphate. ATP + D-Ribose <=> ADP + D-Ribose 5-phosphate (R01051, EC 2.7.1.15). Catalysed by ribokinase: PYS61_06105.
alpha-D-Ribose 1-phosphate <=> D-Ribose 5-phosphate (R01057, EC 5.4.2.2). Catalysed by phosphoglucomutase: PYS61_05300, PYS61_06115.
2-Deoxy-D-ribose 5-phosphate <=> D-Glyceraldehyde 3-phosphate. 2-Deoxy-D-ribose 5-phosphate <=> D-Glyceraldehyde 3-phosphate + Acetaldehyde (R01066, EC 4.1.2.4). Catalysed by deoxyribose-phosphate aldolase: deoC (PYS61_04605).
Deoxyribose <=> 2-Deoxy-D-ribose 5-phosphate. 2-Deoxy-D-ribose 5-phosphate + ADP <=> Deoxyribose + ATP (R02750, EC 2.7.1.15). Catalysed by ribokinase: PYS61_06105.

Name of this pathway: Pentose phosphate pathway - Amygdalobacter indicium
KEGG pathway aim00030
Class: Metabolism > Carbohydrate metabolism

[Modules complete in this genome]
PRPP biosynthesis, ribose-5P => PRPP (M00005)
